One subsystem of EMBL GEMs Pseudomonas fuscovaginae LMG 2158, a genome-scale metabolic model of Pseudomonas fuscovaginae LMG 2158: 8 reactions and 2 genes.
The model file names no subsystems; reactions are grouped by the subsystem or pathway that their identifiers have in BiGG, VMH, KEGG or MetaCyc, so a group may be only a fragment of its pathway.

reaction | equation | compartment | EC | gene rule | PMID
FMN dependent monooxygenase  ethanesulfonate | O2 + Ethanesulfonate + Flavin mononucleotide reduced => Acetaldehyde + FMN + H+ + H2O + Sulfite | cytosol | - | sfnG [WP_081354443_1] | -
Sulfite reductase  NADPH2 | 4 H+ + 3 NADPH + Sulfite => 3 H2O + Hydrogen sulfide + 3 NADP+ | cytosol | 1.8.1.2 | BLU37_RS12295 [WP_019360213_1] | -
FmnRD dependent monooxygenase  methanesulfonate | Methanesulfonate + O2 + Flavin mononucleotide reduced => Formaldehyde + FMN + H+ + H2O + Sulfite | cytosol | - | sfnG [WP_081354443_1] | -
FMN dependent monooxygenase  butanesulfonate | O2 + Butanesulfonate + Flavin mononucleotide reduced => Butanal + FMN + H+ + H2O + Sulfite | cytosol | - | sfnG [WP_081354443_1] | -
FMN dependent monooxygenase  hexanesulfonate | O2 + Flavin mononucleotide reduced + Hexanesulfonate => FMN + H+ + H2O + Sulfite + Hexanal | cytosol | - | sfnG [WP_081354443_1] | -
FMN dependent monooxygenase  taurine | O2 + Taurine + Flavin mononucleotide reduced => FMN + H+ + H2O + Sulfite + Aminoacetaldehyde | cytosol | - | sfnG [WP_081354443_1] | -
FMN dependent monooxygenase  sulfoacetate | O2 + Flavin mononucleotide reduced + Sulfoacetate => FMN + Glyoxylate + H+ + H2O + Sulfite | cytosol | - | sfnG [WP_081354443_1] | -
FMN dependent monooxygenase  isethionate | O2 + Flavin mononucleotide reduced + Isethionate => FMN + Glycolaldehyde + H+ + H2O + Sulfite | cytosol | - | sfnG [WP_081354443_1] | -

Subsystem: Phosphate and sulfur